Organism: Lolium perenne
Source: MapMan bin assignment (PLAZA 5.0)

Genes assigned to this bin (2):
- V3.Lp_chr4_0G12094
- V3.Lp_chr4_0G17862

MapMan bin: Cell cycle organisation > germline development > gamete fusion > gamete interaction factor (EC1)
Identifier: 13.7.2.4
Parent bin: Cell cycle organisation > germline development > gamete fusion
